Ethylbenzene degradation - Gymnodinialimonas ceratoperidinii
KEGG pathway gce00642
Organism: Gymnodinialimonas ceratoperidinii (Prokaryotes > Bacteria > Alphaproteobacteria > Gymnodinialimonas)
The steps and any description are KEGG's general ones. This genome's genes are matched to them by orthology.
Class: Metabolism > Xenobiotics biodegradation and metabolism

Reactions:
Ethylbenzene => Styrene. Ethylbenzene <=> Styrene + 2 H+ (R05424, EC 1.14.12.12). Catalysed by naphthalene 1,2-dioxygenase ferredoxin component: KYE46_03300.
Ethylbenzene => (S)-1-Phenylethanol. Ethylbenzene + Oxygen + NADH + H+ <=> (S)-1-Phenylethanol + NAD+ + H2O (R05425, EC 1.14.12.12). Catalysed by naphthalene 1,2-dioxygenase ferredoxin component: KYE46_03300.
Acetophenone => 2-Hydroxyacetophenone. 2 Acetophenone + Oxygen <=> 2 2-Hydroxyacetophenone (R05427, EC 1.14.12.12). Catalysed by naphthalene 1,2-dioxygenase ferredoxin component: KYE46_03300.
(S)-1-Phenylethanol => Acetophenone. (S)-1-Phenylethanol + Oxygen + NADH + H+ <=> Acetophenone + NAD+ + 2 H2O (R05426, EC 1.14.12.12). Catalysed by naphthalene 1,2-dioxygenase ferredoxin component: KYE46_03300.

Other genes on the map:
KYE46_16945: thiolase family protein
